Pathway: Protein export - Belliella baltica
KEGG pathway bbd03060
Organism: Belliella baltica (Prokaryotes > Bacteria > Bacteroidota > Belliella)
Projected from a reference pathway through KEGG orthologs, so not all of it need apply to this organism.
Class: Genetic Information Processing > Folding, sorting and degradation

Genes
Belba_1729: protein translocase subunit secY/sec61 alpha [K03076]
Belba_1696: preprotein translocase, SecE subunit [K03073]
Belba_3428: protein translocase subunit secG [K03075]
Belba_0632: protein-export membrane protein, SecD/SecF family [K12257]
Belba_0526: protein translocase subunit yajC [K03210]
Belba_3121: membrane protein insertase, YidC/Oxa1 family, N-terminal domain protein [K03217]
Belba_0812: preprotein translocase subunit SecA (ATPase, RNA helicase) [K03070; EC 7.4.2.8]
Belba_3329: signal recognition particle subunit FFH/SRP54 (srp54) [K03106; EC 3.6.5.4]
Belba_3414: Bacterial signal recognition particle RNA [K01983]
Belba_0215: signal recognition particle-docking protein FtsY [K03110]
Belba_0109: twin arginine-targeting protein translocase, TatA/E family [K03116]
Belba_1193: twin arginine targeting protein translocase subunit TatC [K03118]
Belba_3127: signal peptidase I [K03100; EC 3.4.21.89]
Belba_0615: lipoprotein signal peptidase [K03101; EC 3.4.23.36]
